Urea degradation in Tepidimonas taiwanensis

Class: Nitrogen metabolism. Proteins placed by automatic annotation (unreviewed entries).

Sub-pathway: CO(2) and NH(3) from urea (urease route)
Step 1 of 1: urease (EC 3.5.1.5). Genes: ureB (Ttaiw_01895, A0A554X3S8), ureC (Ttaiw_01894, A0A554X3T4), ureA (Ttaiw_01897, A0A554X3T6)
  urea + 2 H2O + H(+) = hydrogencarbonate + 2 NH4(+) [RHEA:20557]
